5-phospho-alpha-D-ribose 1-diphosphate biosynthesis in Thermococcus paralvinellae

Class: Metabolic intermediate biosynthesis. Proteins placed by automatic annotation (unreviewed entries).

Sub-pathway: 5-phospho-alpha-D-ribose 1-diphosphate from D-ribose 5-phosphate (route I)
Step 1 of 1: ribose-phosphate diphosphokinase (EC 2.7.6.1). Genes: prs (TES1_1015, W0I2Z8)
  D-ribose 5-phosphate + ATP = 5-phospho-alpha-D-ribose 1-diphosphate + AMP + H(+) [RHEA:15609]
